# Lipid metabolism > fatty acid biosynthesis > acetyl-CoA generation > plastidial acetyl-CoA synthetase

Organism: Chlamydomonas reinhardtii
Source: MapMan bin assignment (PLAZA 5.0)

Genes assigned to this bin (3):
- CHLRE_01g055408v5 (uncharacterized protein)
- CHLRE_01g071662v5 (uncharacterized protein)
- CHLRE_07g353450v5 (uncharacterized protein)

Identifier: 5.1.2.3
Parent bin: Lipid metabolism > fatty acid biosynthesis > acetyl-CoA generation
